# Starch and sucrose metabolism - Mycobacterium sp. MCS
KEGG pathway mmc00500
Organism: Mycobacterium sp. MCS (Prokaryotes > Bacteria > Actinomycetota > Mycobacterium)
Derived from the reference map by orthology, which does not show that the pathway is active here.
Class: Metabolism > Carbohydrate metabolism

## Glycogen biosynthesis, glucose-1P => glycogen/starch (module M00854, complete in this genome)
1) D-Glucose 1-phosphate => UDP-glucose. UTP + D-Glucose 1-phosphate <=> Diphosphate + UDP-glucose (R00289, EC 2.7.7.9). Catalysed by UTP--glucose-1-phosphate uridylyltransferase: Mmcs_4290.
2) UDP-glucose => Amylose. UDP-glucose + Amylose <=> UDP + Amylose (R00292, EC 2.4.1.11). Catalysed by glycogen synthase: Mmcs_1867.
3) From the substrate of step 1: D-Glucose 1-phosphate => ADP-glucose. ATP + D-Glucose 1-phosphate <=> Diphosphate + ADP-glucose (R00948, EC 2.7.7.27). Catalysed by glucose-1-phosphate adenylyltransferase: Mmcs_4000.
4) ADP-glucose => Amylose. Reaction R02421. No gene is listed for this step.
5) Amylose <=> Starch (R02110, EC 2.4.1.18). Catalysed by 1,4-alpha-glucan branching enzyme: Mmcs_3861; 1,4-alpha-glucan branching enzyme: Mmcs_1868.

## Trehalose biosynthesis, D-glucose-1P => trehalose (module M00565, partly present)
1) D-Glucose 1-phosphate => ADP-glucose. Reaction R00948 (Mmcs_4000), as in step 3 of module M00854.
2) ADP-glucose => Amylose. Reaction R02421. No gene is listed for this step.
3) Amylose => Starch. Reaction R02110 (Mmcs_3861, Mmcs_1868), as in step 5 of module M00854.
4) Starch => Maltodextrin. Starch + n H2O <=> (n+1) Maltodextrin (R11261, EC 3.2.1.68). Catalysed by isoamylase: Mmcs_5115, Mmcs_3080.
5) Maltodextrin <=> 1-alpha-D-[(1->4)-alpha-D-Glucosyl](n-1)-alpha-D-glucopyranoside (R01824, EC 5.4.99.15). Catalysed by (1->4)-alpha-D-glucan 1-alpha-D-glucosylmutase: Mmcs_3081.
6) 1-alpha-D-[(1->4)-alpha-D-Glucosyl](n-1)-alpha-D-glucopyranoside => alpha,alpha-Trehalose. 1-alpha-D-[(1->4)-alpha-D-Glucosyl](n-1)-alpha-D-glucopyranoside + H2O <=> alpha,alpha-Trehalose + Maltodextrin (R11256, EC 3.2.1.141). Catalysed by maltooligosyltrehalose trehalohydrolase: Mmcs_3082.

## Glycogen degradation, glycogen => glucose-6P (module M00855, partly present)
1) Starch => D-Glucose 1-phosphate. Starch + Orthophosphate <=> Amylose + D-Glucose 1-phosphate (R02111, EC 2.4.1.1). Catalysed by glycogen phosphorylase: Mmcs_3859; 4-alpha-glucanotransferase: Mmcs_2869.
2) D-Glucose 1-phosphate <=> D-Glucose 6-phosphate (R08639, EC 5.4.2.2). Catalysed by phosphoglucomutase: Mmcs_1728.

## Further reactions
D-Glucose => D-Glucose 6-phosphate. ATP + D-Glucose <=> ADP + D-Glucose 6-phosphate (R00299, EC 2.7.1.2). Catalysed by glucokinase: Mmcs_0965.
alpha,alpha-Trehalose => D-Glucose. alpha,alpha-Trehalose + H2O <=> 2 D-Glucose (R00010, EC 3.2.1.28). Catalysed by alpha,alpha-trehalase: Mmcs_3407; alpha,alpha-trehalase: Mmcs_3484.
D-Glucose 6-phosphate <=> D-Fructose 6-phosphate (R00771, EC 5.3.1.9). Catalysed by glucose-6-phosphate isomerase: Mmcs_4334.
UDP-glucose + D-Glucose 6-phosphate => alpha,alpha'-Trehalose 6-phosphate. UDP-glucose + alpha-D-Glucose 6-phosphate <=> UDP + alpha,alpha'-Trehalose 6-phosphate (R02737, EC 2.4.1.15). Catalysed by trehalose 6-phosphate synthase: Mmcs_4609.
alpha,alpha'-Trehalose 6-phosphate => alpha,alpha-Trehalose. alpha,alpha'-Trehalose 6-phosphate + H2O <=> alpha,alpha-Trehalose + Orthophosphate (R02778, EC 3.1.3.12). Catalysed by trehalose 6-phosphate phosphatase: Mmcs_4714.
D-Glucose 1-phosphate + ADP-glucose => alpha-Maltose 1-phosphate. ADP-glucose + D-Glucose 1-phosphate <=> ADP + alpha-Maltose 1-phosphate (R11530, EC 2.4.1.342). Catalysed by alpha-maltose-1-phosphate synthase: Mmcs_4001.
alpha-Maltose 1-phosphate => Amylose. alpha-Maltose 1-phosphate + Amylose(n) <=> Orthophosphate + Amylose(n+2) (R09994, EC 2.4.99.16). Catalysed by starch synthase (maltosyl-transferring): Mmcs_3860.
Cellulose => Cellodextrin. Cellulose + H2O <=> Cellulose + Cellodextrin (R11307, EC 3.2.1.4). Catalysed by endoglucanase: Mmcs_5301.
Cellodextrin <=> Cellobiose (R11308, EC 3.2.1.4). Catalysed by endoglucanase: Mmcs_5301.
Starch <=> Dextrin + Maltose (R02112, EC 3.2.1.1, 3.2.1.133). Catalysed by cyclomaltodextrinase / maltogenic alpha-amylase / neopullulanase: Mmcs_2771; maltose alpha-D-glucosyltransferase / alpha-amylase: Mmcs_5121.
Maltose => D-Glucose. Maltose + H2O <=> 2 D-Glucose (R00028, EC 3.2.1.20). Catalysed by alpha-glucosidase: Mmcs_3611.
Maltose <=> alpha,alpha-Trehalose (R01557, EC 5.4.99.16). Catalysed by maltose alpha-D-glucosyltransferase / alpha-amylase: Mmcs_5121.
Maltose => D-Glucose + Amylose. Amylose + n D-Glucose <=> n Maltose (R05196, EC 2.4.1.25). Catalysed by 4-alpha-glucanotransferase: Mmcs_2869.
Maltose => alpha-Maltose 1-phosphate. ATP + Maltose <=> ADP + alpha-Maltose 1-phosphate (R09945, EC 2.7.1.175). Catalysed by maltokinase: Mmcs_5120.
Cyclomaltodextrin => Maltodextrin. Cyclomaltodextrin + H2O <=> Maltodextrin (R03122, EC 3.2.1.54). Catalysed by cyclomaltodextrinase / maltogenic alpha-amylase / neopullulanase: Mmcs_2771.
Maltodextrin => Maltose. Maltodextrin + H2O <=> Maltose (R11262, EC 3.2.1.1, 3.2.1.133). Catalysed by cyclomaltodextrinase / maltogenic alpha-amylase / neopullulanase: Mmcs_2771; maltose alpha-D-glucosyltransferase / alpha-amylase: Mmcs_5121.
Sucrose => D-Glucose + D-Fructose. Sucrose + H2O <=> D-Fructose + D-Glucose (R00801, EC 3.2.1.20). Catalysed by alpha-glucosidase: Mmcs_3611.
D-Fructose => D-Fructose 6-phosphate. ATP + D-Fructose <=> ADP + D-Fructose 6-phosphate (R00760, EC 2.7.1.4). Catalysed by fructokinase: Mmcs_4360.

## Compounds on the reference map, across all species
UDP-glucose; D-Glucose; D-Fructose 6-phosphate; Sucrose; D-Glucose 6-phosphate; D-Fructose; D-Glucose 1-phosphate; Cellobiose; Maltose; Isomaltose; Starch; Dextran; GDP-glucose; ADP-glucose; CDP-glucose; beta-D-Glucose 1-phosphate; alpha,alpha'-Trehalose 6-phosphate; Amylose; Dextrin; Cellulose; beta-D-Glucoside; 1,3-beta-D-Glucan; Cyclomaltodextrin; alpha,alpha-Trehalose; alpha-D-Glucose 1,6-bisphosphate; Levanbiose; Cellodextrin; Maltodextrin; Sucrose 6'-phosphate; Maltose 6'-phosphate; (2,1-beta-D-Fructosyl)n; 6-Phospho-beta-D-glucosyl-(1,4)-D-glucose; 3-Ketosucrose; Levan; 1-alpha-D-[(1->4)-alpha-D-Glucosyl](n-1)-alpha-D-glucopyranoside; Sucrose 6-phosphate; alpha-Maltose 1-phosphate

## Modules complete in this genome
Glycogen biosynthesis, glucose-1P => glycogen/starch (M00854)

## Related pathways
Glycolysis / Gluconeogenesis; Mycolic acid biosynthesis; Amino sugar and nucleotide sugar metabolism
